Regulon: glysoja_006054 targets (part 2 of 2)
Species: Glycine soja
Database: PlantRegMap
Method: promoter scan with the factor's binding motif, no further support

Genes with the motif in their promoter, continued:
glysoja_045053, glysoja_026484, glysoja_004374, glysoja_031431, glysoja_044741, glysoja_047870, glysoja_007989, glysoja_031690, glysoja_049179, glysoja_027009, glysoja_006441, glysoja_001781, glysoja_048839, glysoja_009878, glysoja_000510, glysoja_009325, glysoja_035388, glysoja_042474, glysoja_000103, glysoja_002039, glysoja_049928, glysoja_014468, glysoja_000399, glysoja_036143, glysoja_018320,
glysoja_006236, glysoja_013527, glysoja_008961, glysoja_009498, glysoja_046730, glysoja_041468, glysoja_016524, glysoja_036191, glysoja_036034, glysoja_049548, glysoja_023973, glysoja_004243, glysoja_031189, glysoja_048633, glysoja_016020, glysoja_046101, glysoja_014515, glysoja_017507, glysoja_007391, glysoja_050130, glysoja_048688, glysoja_046026, glysoja_044515, glysoja_011289, glysoja_045927,
glysoja_036122, glysoja_027908, glysoja_039701, glysoja_025143, glysoja_035176, glysoja_000958, glysoja_003302, glysoja_015404, glysoja_005343, glysoja_038458, glysoja_031517, glysoja_008968, glysoja_006624, glysoja_034360, glysoja_004170, glysoja_023652, glysoja_026987, glysoja_019624, glysoja_028288, glysoja_046187, glysoja_045073, glysoja_018137, glysoja_033053, glysoja_015572, glysoja_003202,
glysoja_045994, glysoja_024791, glysoja_040469, glysoja_015948, glysoja_045129, glysoja_023847, glysoja_029653, glysoja_042941, glysoja_013836, glysoja_036939, glysoja_008012, glysoja_011349, glysoja_018309, glysoja_006942, glysoja_016345, glysoja_002494, glysoja_029803, glysoja_004917, glysoja_002054, glysoja_036984, glysoja_047275, glysoja_014910, glysoja_036186, glysoja_013048, glysoja_042355,
glysoja_019282, glysoja_049759, glysoja_022129, glysoja_014230, glysoja_003525, glysoja_048870, glysoja_017862, glysoja_018822, glysoja_020888, glysoja_036990, glysoja_002185, glysoja_017289, glysoja_047835, glysoja_019257, glysoja_049684, glysoja_013108, glysoja_006799, glysoja_000241, glysoja_033030, glysoja_031469, glysoja_044697, glysoja_012953, glysoja_039363, glysoja_027118, glysoja_047607,
glysoja_042848, glysoja_039243, glysoja_049727, glysoja_011652, glysoja_026483, glysoja_048043, glysoja_022680, glysoja_020456, glysoja_013825, glysoja_028090, glysoja_046826, glysoja_040778, glysoja_030123, glysoja_009439, glysoja_010961, glysoja_050236, glysoja_014638, glysoja_005951, glysoja_015712, glysoja_005999, glysoja_033449, glysoja_014407, glysoja_021927, glysoja_049622, glysoja_001572,
glysoja_029234, glysoja_042939, glysoja_018583, glysoja_027338, glysoja_042689, glysoja_037664, glysoja_020422, glysoja_035908, glysoja_009588, glysoja_034832, glysoja_022007, glysoja_003023, glysoja_015848, glysoja_033141, glysoja_033383, glysoja_028197, glysoja_040462, glysoja_037794, glysoja_042526, glysoja_015428, glysoja_018066, glysoja_010641, glysoja_031779, glysoja_014789, glysoja_001327,
glysoja_050155, glysoja_010516, glysoja_030466, glysoja_044165, glysoja_033113, glysoja_015883, glysoja_033292, glysoja_039573, glysoja_009455, glysoja_024723, glysoja_001164, glysoja_015413, glysoja_027936, glysoja_013008, glysoja_020349, glysoja_043516, glysoja_004642, glysoja_006341, glysoja_008278, glysoja_041220, glysoja_047308, glysoja_010225, glysoja_014097, glysoja_000276, glysoja_009120,
glysoja_011740, glysoja_004984, glysoja_003755, glysoja_045870, glysoja_007874, glysoja_027267, glysoja_018231, glysoja_005183, glysoja_016497, glysoja_017977, glysoja_008256, glysoja_036289, glysoja_004198, glysoja_017864, glysoja_021002, glysoja_039990, glysoja_042920, glysoja_031136, glysoja_013696, glysoja_010462, glysoja_021634, glysoja_028528, glysoja_007004, glysoja_017043, glysoja_007260,
glysoja_008857, glysoja_003836, glysoja_009844, glysoja_027681, glysoja_029288, glysoja_017038, glysoja_011206, glysoja_049972, glysoja_043348, glysoja_035203, glysoja_035278, glysoja_045949, glysoja_030986, glysoja_043013, glysoja_040438, glysoja_002060, glysoja_025675, glysoja_048411, glysoja_034359, glysoja_037285, glysoja_045641, glysoja_043678, glysoja_006927, glysoja_007995, glysoja_019424,
glysoja_019293, glysoja_012362, glysoja_048357, glysoja_035182, glysoja_007481, glysoja_043824, glysoja_022630, glysoja_031032, glysoja_043442, glysoja_043720, glysoja_018089, glysoja_044286, glysoja_041078, glysoja_014287, glysoja_042999, glysoja_011615, glysoja_017661, glysoja_000106, glysoja_024252, glysoja_000167, glysoja_006703, glysoja_005622, glysoja_036623, glysoja_043733, glysoja_008453,
glysoja_042194, glysoja_003177, glysoja_048087, glysoja_008628, glysoja_007302, glysoja_027915, glysoja_049257, glysoja_003572, glysoja_016890, glysoja_027765, glysoja_030322, glysoja_030436, glysoja_031096, glysoja_027467, glysoja_008049, glysoja_010365, glysoja_023624, glysoja_007597, glysoja_020359, glysoja_015597, glysoja_019390, glysoja_045981, glysoja_028740, glysoja_013278, glysoja_039730,
glysoja_005669, glysoja_048299, glysoja_041680, glysoja_045097, glysoja_030385, glysoja_021978, glysoja_020062, glysoja_032088, glysoja_029140, glysoja_021419, glysoja_037865, glysoja_011945, glysoja_030570, glysoja_031267, glysoja_034165, glysoja_023454, glysoja_002660, glysoja_021452, glysoja_017488, glysoja_008681, glysoja_030417, glysoja_046830, glysoja_014170, glysoja_003200, glysoja_032668,
glysoja_017608, glysoja_045386, glysoja_036968, glysoja_048403, glysoja_028631, glysoja_005947, glysoja_021654, glysoja_027740, glysoja_010779, glysoja_003157, glysoja_040936, glysoja_020001, glysoja_005778, glysoja_044268, glysoja_042030, glysoja_015971, glysoja_008119, glysoja_034713, glysoja_020056, glysoja_008043, glysoja_037188, glysoja_041203, glysoja_031869, glysoja_044335, glysoja_031258,
glysoja_034568, glysoja_010023, glysoja_036293, glysoja_027061, glysoja_009637, glysoja_006398, glysoja_011965, glysoja_032356, glysoja_014120, glysoja_011932, glysoja_001492, glysoja_006508, glysoja_007007, glysoja_029646, glysoja_031366, glysoja_047548, glysoja_042290, glysoja_013811, glysoja_020671, glysoja_019234, glysoja_025416, glysoja_032883, glysoja_007156, glysoja_034556, glysoja_001032,
glysoja_024392, glysoja_030338, glysoja_044947, glysoja_035093, glysoja_040945, glysoja_015728, glysoja_029583, glysoja_008692, glysoja_014282, glysoja_023653, glysoja_030599, glysoja_017362, glysoja_032342, glysoja_000561, glysoja_022817, glysoja_014452, glysoja_034043, glysoja_022345, glysoja_037624, glysoja_022769, glysoja_035298, glysoja_012022, glysoja_036892, glysoja_018344, glysoja_036185,
glysoja_047895, glysoja_029676, glysoja_014676, glysoja_002575, glysoja_014273, glysoja_021879, glysoja_044389, glysoja_028974, glysoja_021339, glysoja_017706, glysoja_026789, glysoja_041895, glysoja_034127, glysoja_033576, glysoja_022697, glysoja_021936, glysoja_047329, glysoja_007401, glysoja_018768, glysoja_004027, glysoja_009925, glysoja_025723, glysoja_014465, glysoja_001533, glysoja_031214,
glysoja_044918, glysoja_026141, glysoja_031783, glysoja_015173, glysoja_020893, glysoja_037197, glysoja_011291, glysoja_003689, glysoja_024089, glysoja_017848, glysoja_039691, glysoja_025182, glysoja_031421, glysoja_031430, glysoja_042994, glysoja_043898, glysoja_002345, glysoja_032242, glysoja_009550, glysoja_010538, glysoja_001487, glysoja_046880, glysoja_042815, glysoja_007291, glysoja_029525,
glysoja_012860, glysoja_017322, glysoja_013327, glysoja_010655, glysoja_014514, glysoja_044887, glysoja_027677, glysoja_020627, glysoja_024140, glysoja_018555, glysoja_036229, glysoja_028179, glysoja_008368, glysoja_021058, glysoja_032048, glysoja_026635, glysoja_039543, glysoja_009540, glysoja_041116, glysoja_046232, glysoja_018815, glysoja_023274, glysoja_044772, glysoja_033198, glysoja_036942,
glysoja_044869, glysoja_027093, glysoja_004958, glysoja_049365, glysoja_008565, glysoja_048089, glysoja_037770, glysoja_043198, glysoja_041586, glysoja_000472, glysoja_011933, glysoja_043426, glysoja_040508, glysoja_016405, glysoja_040331, glysoja_046252, glysoja_013043, glysoja_022111, glysoja_027756, glysoja_042209, glysoja_034044, glysoja_035575, glysoja_038794, glysoja_015528, glysoja_028586,
glysoja_038936, glysoja_013812, glysoja_046777, glysoja_004060, glysoja_026372, glysoja_035981, glysoja_044600, glysoja_001462, glysoja_045366, glysoja_003242, glysoja_032396, glysoja_039999, glysoja_049066, glysoja_042448, glysoja_039071, glysoja_036594, glysoja_020782, glysoja_033997, glysoja_040551, glysoja_016466, glysoja_023067, glysoja_031007, glysoja_014886, glysoja_011764, glysoja_038751,
glysoja_025711, glysoja_043655, glysoja_011623, glysoja_020869, glysoja_039440, glysoja_046937, glysoja_025360, glysoja_042282, glysoja_035526, glysoja_021538, glysoja_046979, glysoja_047649, glysoja_049037, glysoja_047592, glysoja_012304, glysoja_021348, glysoja_042051, glysoja_010891, glysoja_047270, glysoja_003661, glysoja_019148, glysoja_023866, glysoja_034481, glysoja_044717, glysoja_038422,
glysoja_016725, glysoja_034373, glysoja_016907, glysoja_045977, glysoja_022614, glysoja_038764, glysoja_029052, glysoja_020354, glysoja_005227, glysoja_030453, glysoja_034626, glysoja_039708, glysoja_048248, glysoja_047428, glysoja_005385, glysoja_003837, glysoja_030944, glysoja_043131, glysoja_032503, glysoja_010156, glysoja_030593, glysoja_029982, glysoja_047780, glysoja_034737, glysoja_047182,
glysoja_001078, glysoja_032224, glysoja_049341, glysoja_023445, glysoja_012858, glysoja_030115, glysoja_022399, glysoja_026189, glysoja_028797, glysoja_009739, glysoja_004920, glysoja_009867, glysoja_023686, glysoja_022834, glysoja_009541, glysoja_037696, glysoja_037777, glysoja_004822, glysoja_044557, glysoja_046976, glysoja_000482, glysoja_009312, glysoja_004093, glysoja_035868, glysoja_033153,
glysoja_033419, glysoja_020892, glysoja_006328, glysoja_049850, glysoja_022924, glysoja_007212, glysoja_019825, glysoja_019185, glysoja_013628, glysoja_012616, glysoja_044296, glysoja_040986, glysoja_004391, glysoja_030656, glysoja_028941, glysoja_035893, glysoja_004844, glysoja_028697, glysoja_007880, glysoja_047357, glysoja_042795, glysoja_043989, glysoja_016691, glysoja_019237, glysoja_007429,
glysoja_047135, glysoja_041087, glysoja_007345, glysoja_035352, glysoja_016016, glysoja_007059, glysoja_011047, glysoja_045530, glysoja_038269, glysoja_028483, glysoja_021383, glysoja_028362, glysoja_046881, glysoja_047623, glysoja_000587, glysoja_019262, glysoja_041082, glysoja_050104, glysoja_043120, glysoja_025156, glysoja_046667, glysoja_036756, glysoja_036023, glysoja_025122, glysoja_018569,
glysoja_015818, glysoja_008357, glysoja_011999, glysoja_004603, glysoja_002015, glysoja_032612, glysoja_023102, glysoja_036896, glysoja_004248, glysoja_040253, glysoja_050096, glysoja_041915, glysoja_033511, glysoja_046486, glysoja_026290, glysoja_045399, glysoja_001442, glysoja_008789, glysoja_035913, glysoja_042235, glysoja_049041, glysoja_044205, glysoja_034223, glysoja_027637, glysoja_047755,
glysoja_030690, glysoja_048338, glysoja_017371, glysoja_017171, glysoja_014504, glysoja_048442, glysoja_032258, glysoja_027304, glysoja_006672, glysoja_015327, glysoja_011539, glysoja_044640, glysoja_008145, glysoja_015367, glysoja_013406, glysoja_041094, glysoja_035291, glysoja_024347, glysoja_025250, glysoja_017158, glysoja_017037, glysoja_017971, glysoja_023835, glysoja_037670, glysoja_011602,
glysoja_009054, glysoja_000259, glysoja_032330, glysoja_026514, glysoja_045796, glysoja_018174, glysoja_030457, glysoja_046259, glysoja_006820, glysoja_025321, glysoja_021289, glysoja_023573, glysoja_039398, glysoja_023996, glysoja_030755, glysoja_037204, glysoja_036494, glysoja_041559, glysoja_038719, glysoja_006886, glysoja_047040, glysoja_002270, glysoja_046276, glysoja_023126, glysoja_032433,
glysoja_019214, glysoja_016795, glysoja_044571, glysoja_018444, glysoja_015369, glysoja_044339, glysoja_003381, glysoja_044505, glysoja_030354, glysoja_004810, glysoja_009966, glysoja_041975, glysoja_019469, glysoja_030438, glysoja_001114, glysoja_033388, glysoja_046043, glysoja_015333, glysoja_034143, glysoja_028965, glysoja_018491, glysoja_012722, glysoja_009047, glysoja_049423, glysoja_049068,
glysoja_042923, glysoja_030162, glysoja_015401, glysoja_044223, glysoja_040377, glysoja_033611, glysoja_025363, glysoja_035077, glysoja_004257, glysoja_032913, glysoja_028032, glysoja_003439, glysoja_017807, glysoja_003382, glysoja_035401, glysoja_005696, glysoja_016968, glysoja_025742, glysoja_037471, glysoja_007832, glysoja_043341, glysoja_025124, glysoja_048680, glysoja_014763, glysoja_030274,
glysoja_000245, glysoja_036174, glysoja_026524, glysoja_009805, glysoja_004832, glysoja_024822, glysoja_008126, glysoja_031320, glysoja_007867, glysoja_039550, glysoja_006270, glysoja_008839, glysoja_049914, glysoja_007877, glysoja_030897, glysoja_007254, glysoja_001830, glysoja_013387, glysoja_017336, glysoja_026033, glysoja_020392, glysoja_036478, glysoja_019727, glysoja_012621, glysoja_019245,
glysoja_047704, glysoja_040422, glysoja_046551, glysoja_022933, glysoja_003826, glysoja_007907, glysoja_029615, glysoja_016733, glysoja_007514, glysoja_010147, glysoja_046630, glysoja_030199, glysoja_046505, glysoja_043235, glysoja_036522, glysoja_021149, glysoja_008036, glysoja_011728, glysoja_041441, glysoja_013461, glysoja_044196, glysoja_007528, glysoja_045719, glysoja_022743, glysoja_024794,
glysoja_022943, glysoja_021361, glysoja_040192, glysoja_041084, glysoja_021813, glysoja_039530, glysoja_045337, glysoja_017188, glysoja_038494, glysoja_004718, glysoja_035541, glysoja_032118, glysoja_044544, glysoja_001450, glysoja_037521, glysoja_002907, glysoja_030226, glysoja_041995, glysoja_041365, glysoja_012593, glysoja_035564, glysoja_002224, glysoja_023090, glysoja_043356, glysoja_017814,
glysoja_043318, glysoja_038480, glysoja_020021, glysoja_020818, glysoja_045282, glysoja_005802, glysoja_000427, glysoja_024738, glysoja_042251, glysoja_035786, glysoja_004355, glysoja_048994, glysoja_004539, glysoja_031683, glysoja_049600, glysoja_029225, glysoja_024745, glysoja_043133, glysoja_036649, glysoja_041011, glysoja_015733, glysoja_044765, glysoja_010754, glysoja_029546, glysoja_005870,
glysoja_011074, glysoja_029638, glysoja_000813, glysoja_047655, glysoja_028532, glysoja_011123, glysoja_027374, glysoja_049649, glysoja_014499, glysoja_031223, glysoja_046851, glysoja_048819, glysoja_003704, glysoja_038191, glysoja_029475, glysoja_040240, glysoja_027367, glysoja_032495, glysoja_028894, glysoja_043479, glysoja_013056, glysoja_025208, glysoja_050131, glysoja_045067, glysoja_004648,
glysoja_014274, glysoja_042113, glysoja_019946, glysoja_016146, glysoja_028488, glysoja_042028, glysoja_002439, glysoja_043338, glysoja_037302, glysoja_030272, glysoja_029618, glysoja_035621, glysoja_022228, glysoja_001069, glysoja_046298, glysoja_034468, glysoja_003598, glysoja_044177, glysoja_007945, glysoja_027976, glysoja_034505, glysoja_044630, glysoja_042540, glysoja_009352, glysoja_001553,
glysoja_005688, glysoja_015422, glysoja_047271, glysoja_040514, glysoja_028354, glysoja_000720, glysoja_013264, glysoja_029789, glysoja_048412, glysoja_035425, glysoja_015122, glysoja_035014, glysoja_018649, glysoja_024596, glysoja_038951, glysoja_015926, glysoja_004256, glysoja_015978, glysoja_019051, glysoja_005327, glysoja_037894, glysoja_030337, glysoja_033709, glysoja_030698, glysoja_043209,
glysoja_042055, glysoja_006209, glysoja_023034, glysoja_015012, glysoja_004819, glysoja_021725, glysoja_001959, glysoja_022419, glysoja_027724, glysoja_028152, glysoja_035025, glysoja_016269, glysoja_046883, glysoja_041317, glysoja_017545, glysoja_039725, glysoja_040220, glysoja_002112, glysoja_021827, glysoja_010021, glysoja_043129, glysoja_003435, glysoja_008802, glysoja_040488, glysoja_006993,
glysoja_046751, glysoja_012208, glysoja_023882, glysoja_050243, glysoja_048361, glysoja_035324, glysoja_007674, glysoja_008990, glysoja_039601, glysoja_003608, glysoja_023063, glysoja_022676, glysoja_041908, glysoja_041602, glysoja_010445, glysoja_000923, glysoja_033811, glysoja_044686, glysoja_016225, glysoja_031849, glysoja_044173, glysoja_014025, glysoja_031747, glysoja_008600, glysoja_048587,
glysoja_047509, glysoja_005772, glysoja_016757, glysoja_016273, glysoja_026895, glysoja_009827, glysoja_010659, glysoja_000680, glysoja_032229, glysoja_031868, glysoja_033288, glysoja_020628, glysoja_018863, glysoja_028435, glysoja_024495, glysoja_003863, glysoja_002178, glysoja_036996, glysoja_013680, glysoja_006453, glysoja_002983, glysoja_029927, glysoja_036833, glysoja_016908, glysoja_009830,
glysoja_014637, glysoja_016317, glysoja_024260, glysoja_026614, glysoja_034609, glysoja_047340, glysoja_043365, glysoja_007321, glysoja_049036, glysoja_004506, glysoja_010490, glysoja_023692, glysoja_030012, glysoja_041258, glysoja_027493, glysoja_032225, glysoja_023868, glysoja_041120, glysoja_018638, glysoja_048048, glysoja_001205, glysoja_031815, glysoja_014140, glysoja_031153, glysoja_029836,
glysoja_035516, glysoja_003502, glysoja_007861, glysoja_040180, glysoja_005583, glysoja_012092, glysoja_045717, glysoja_037634, glysoja_042931, glysoja_031176, glysoja_014863, glysoja_004253, glysoja_031143, glysoja_023577, glysoja_033354, glysoja_033247, glysoja_014111, glysoja_047956, glysoja_040706, glysoja_041560, glysoja_001988, glysoja_018353, glysoja_031831, glysoja_001425, glysoja_010418,
glysoja_033689, glysoja_014928, glysoja_003195, glysoja_032830, glysoja_020934, glysoja_000327, glysoja_041584, glysoja_013005, glysoja_027387, glysoja_046837, glysoja_049563, glysoja_023884, glysoja_038399, glysoja_042828, glysoja_042351, glysoja_005118, glysoja_008772, glysoja_004453, glysoja_047116, glysoja_010845, glysoja_017579, glysoja_020201, glysoja_002854, glysoja_031920, glysoja_033366,
glysoja_026318, glysoja_007220, glysoja_028316, glysoja_019451, glysoja_044566, glysoja_011493, glysoja_003075, glysoja_020741, glysoja_039937, glysoja_005166, glysoja_043867, glysoja_001012, glysoja_014650, glysoja_044130, glysoja_044143, glysoja_008796, glysoja_041653, glysoja_014567, glysoja_034094, glysoja_008013, glysoja_021122, glysoja_028745, glysoja_015608, glysoja_033948, glysoja_027209,
glysoja_022390, glysoja_042315, glysoja_019851, glysoja_001040, glysoja_007542, glysoja_048784, glysoja_002271, glysoja_016543, glysoja_015596, glysoja_025172, glysoja_047207, glysoja_026794, glysoja_017119, glysoja_045785, glysoja_007370, glysoja_019235, glysoja_038440, glysoja_048810, glysoja_037778, glysoja_039369, glysoja_021166
